# Phytohormone action > gibberellin > biosynthesis > ent-kaurene synthase

Organism: Oryza brachyantha
Source: MapMan bin assignment (PLAZA 5.0)

Genes assigned to this bin (7):
- LOC102699468 (stemar-13-ene synthase-like)
- LOC102711108 (stemar-13-ene synthase-like)
- LOC102721543 (ent-kaur-16-ene synthase, chloroplastic)
- OB04G31860
- OB04G31880
- OB11G20450
- OB11G20520

Identifier: 11.6.1.2
Parent bin: Phytohormone action > gibberellin > biosynthesis
